1,6-anhydro-N-acetylmuramate degradation in Paramagnetospirillum kuznetsovii

Class: Amino-sugar metabolism. Proteins placed by automatic annotation (unreviewed entries).

Member: anhydro-N-acetylmuramic acid kinase (EC 2.7.1.170). Genes: anmK (CU669_13615, A0A364NWK2)
  1,6-anhydro-N-acetyl-beta-muramate + ATP + H2O = N-acetyl-D-muramate 6-phosphate + ADP + H(+) [RHEA:24952]
